Amino acid metabolism > biosynthesis > glutamate family > histidine > histidinol-phosphate phosphatase
Triticum dicoccoides, MapMan bin assignment (PLAZA 5.0)

Identifier: 4.1.1.2.8
Parent bin: Amino acid metabolism > biosynthesis > glutamate family > histidine

Genes assigned to this bin (2):
- TRIDC3AG024550
- TRIDC3BG028600
